Organism: Jiangella alkaliphila. Proteins placed by automatic annotation (unreviewed entries).

Sub-pathway: 1,4-dihydroxy-2-naphthoate from chorismate
Step 2 of 7: 2-succinyl-5-enolpyruvyl-6-hydroxy-3-cyclohexene-1-carboxylic-acid synthase (EC 2.2.1.9). Genes: menD (SAMN04488563_0058, A0A1H2FQ00)
  isochorismate + 2-oxoglutarate + H(+) = 5-enolpyruvoyl-6-hydroxy-2-succinyl-cyclohex-3-ene-1-carboxylate + CO2 [RHEA:25593]
Step 4 of 7: o-succinylbenzoate synthase (EC 4.2.1.113). Genes: menC (SAMN04488563_0692, A0A1H2GUS8)
  (1R,6R)-6-hydroxy-2-succinyl-cyclohexa-2,4-diene-1-carboxylate = 2-succinylbenzoate + H2O [RHEA:10196]
Step 6 of 7: 1,4-dihydroxy-2-naphthoyl-CoA synthase (EC 4.1.3.36). Genes: menB (SAMN04488563_0063, A0A1H2FQC4)
  2-succinylbenzoyl-CoA + H(+) = 1,4-dihydroxy-2-naphthoyl-CoA + H2O [RHEA:26562]

Not placed at a step:
Other members. Genes: SAMN04488563_2268 (A0A1H2J4C3), SAMN04488563_2913 (A0A1H2JPN7)

Pathway: 1,4-dihydroxy-2-naphthoate biosynthesis (quinol/quinone metabolism) in Jiangella alkaliphila.
